Organism: Trifolium pratense
Source: MapMan bin assignment (PLAZA 5.0)

CCB maturation system (4):
TPR.G15411, TPR.G23154, TPR.G5821, TPR.G26715

CCS maturation system (2):
TPR.G28056, TPR.G39565

Factor (1):
TPR.G2770

Factor (1):
TPR.G15952

Factor (1):
TPR.G29855

Factor (1):
TPR.G1394

MapMan bin: Photosynthesis > photophosphorylation > cytochrome b6/f complex > assembly
Identifier: 1.1.2.9
Parent bin: Photosynthesis > photophosphorylation > cytochrome b6/f complex
Child terms with annotated genes: Photosynthesis > photophosphorylation > cytochrome b6/f complex > assembly > CCB cytochrome b6 maturation system (system IV) (4); Photosynthesis > photophosphorylation > cytochrome b6/f complex > assembly > CCS cytochrome f/c6 maturation system (system II) (2); Photosynthesis > photophosphorylation > cytochrome b6/f complex > assembly > assembly factor (HCF153) (1); Photosynthesis > photophosphorylation > cytochrome b6/f complex > assembly > assembly factor (HCF222) (1); Photosynthesis > photophosphorylation > cytochrome b6/f complex > assembly > assembly factor (HCF164) (1); Photosynthesis > photophosphorylation > cytochrome b6/f complex > assembly > assembly factor (DAC) (1)
